A KEGG organism pathway
Organism: Canis lupus familiaris (dog) (Eukaryotes > Animals > Mammals > Carnivora)
The steps and any description are KEGG's general ones. This genome's genes are matched to them by orthology.

[Interactions and regulation (reference wiring, genes placed by orthology)]
* 4-Aminobutanoate activates GABRA2 group (GABRA2, GABRA4, GABRA5, GABRA1, GABRA6, GABRA3, GABRB1, GABRB2, GABRB3, GABRG1, GABRG3, GABRG2, GABRD, GABRE, GABRQ, GABRP, GABRR3, GABRR1, GABRR2) and GABBR2/GABBR1.
* GABBR2/GABBR1 activates GNAI2 group (GNAI2, GNAI1, GNAI3, GNAO1, GNB1, GNB2, GNB3, GNB4, GNB5, GNG2, GNG3, GNG4, GNG5, GNG7, GNG8, GNG10, GNG11, GNG12, GNG14, GNG13, GNGT1, GNGT2, 119863873 [GNG10]).
* GNAI2 group activates KCNJ6.
* Morphine sulfate (USP)/Morphine hydrochloride hydrate (JP19)/Morphine (BAN) activates OPRM1.
* OPRM1 activates GNAI2 group.
* GNAI2 group activates KCNJ3 group (KCNJ3, KCNJ6, KCNJ9, KCNJ5).
* GNAI2 group inhibits ADCY1 group (ADCY1, ADCY2, ADCY3, ADCY4, ADCY5, ADCY6, ADCY7, ADCY8, ADCY9) and CACNA1A/CACNA1B.
* ADCY1 group activates 3',5'-Cyclic AMP.
* 3',5'-Cyclic AMP activates PRKACA/PRKACB.
* GRK2 group (GRK2, GRK3, GRK6, GRK4, GRK5) activates OPRM1 by phosphorylation.
* OPRM1 activates GNAS.
* GNAI2 group activates ADCY1 group.
* PRKACA/PRKACB activates GNAI2 group by phosphorylation.
* GNAS activates ADCY1 group.
* Dopamine activates DRD1.
* DRD1 activates GNAS.
* ARRB1/ARRB2 binds OPRM1.
* PRKCG/PRKCB/PRKCA activates ADCY1 group.
* PRKCG/PRKCB/PRKCA activates GNAI2 group by phosphorylation.
* Adenosine activates ADORA1.

[Genes]
* GRK2 (483701): beta-adrenergic receptor kinase 1 isoform X1 [K00910; EC 2.7.11.15]
* GRK3 (486327): beta-adrenergic receptor kinase 2 isoform X1 [K00910; EC 2.7.11.15]
* PRKCG (484316): protein kinase C, gamma [K02677; EC 2.7.11.13]
* PRKCB (489968): protein kinase C beta type isoform X1 [K02677, K19662; EC 2.7.11.13, 2.7.11.13]
* PRKCA (490904): protein kinase C alpha type isoform X1 [K02677; EC 2.7.11.13]
* DRD1 (489110): D(1A) dopamine receptor [K04144]
* OPRM1 (484041): mu-type opioid receptor [K04215]
* ADORA1 (403961): adenosine receptor A1 [K04265]
* CACNA1A (100686650): voltage-dependent P\/Q-type calcium channel subunit alpha-1A isoform X1 [K04344]
* PRKACA (403556): cAMP-dependent protein kinase catalytic subunit alpha [K04345; EC 2.7.11.11]
* PRKACB (479975): cAMP-dependent protein kinase catalytic subunit beta isoform X2 [K04345; EC 2.7.11.11]
* GNG12 (100686332): guanine nucleotide-binding protein G(I)/G(S)/G(O) subunit gamma-12 [K04347]
* GNG14 (611002): putative guanine nucleotide-binding protein G(I)/G(S)/G(O) subunit gamma-14 isoform X1 [K04347]
* ARRB1 (485189): beta-arrestin-1 isoform X3 [K04439]
* ARRB2 (607262): beta-arrestin-2 isoform X1 [K04439]
* GNAO1 (609157): guanine nucleotide-binding protein G(o) subunit alpha isoform X1 [K04534]
* GNB1 (403912): guanine nucleotide-binding protein G(I)/G(S)/G(T) subunit beta-1 [K04536]
* GNB2 (479733): guanine nucleotide-binding protein G(I)/G(S)/G(T) subunit beta-2 isoform X1 [K04537]
* GNB4 (488087): guanine nucleotide-binding protein subunit beta-4 [K04538]
* GNB5 (608623): guanine nucleotide-binding protein subunit beta-5 isoform X2 [K04539]
* GNG3 (483783): guanine nucleotide-binding protein G(I)/G(S)/G(O) subunit gamma-3 [K04540]
* GNG4 (607513): guanine nucleotide-binding protein G(I)/G(S)/G(O) subunit gamma-4 [K04541]
* GNG5 (100683432): guanine nucleotide-binding protein G(I)/G(S)/G(O) subunit gamma-5 [K04542]
* GNG7 (612139): guanine nucleotide-binding protein G(I)/G(S)/G(O) subunit gamma-7 [K04543]
* GNG8 (106559760): guanine nucleotide-binding protein G(I)/G(S)/G(O) subunit gamma-8 [K04544]
* GNG10 (100534634): guanine nucleotide-binding protein G(I)/G(S)/G(O) subunit gamma-10 [K04545]
* 119863873: guanine nucleotide-binding protein G(I)/G(S)/G(O) subunit gamma-10 [K04545]
* GNG11 (100855806): guanine nucleotide-binding protein G(I)/G(S)/G(O) subunit gamma-11 [K04546]
* GNG13 (611349): guanine nucleotide-binding protein G(I)/G(S)/G(O) subunit gamma-13 isoform X2 [K04547]
* GNGT1 (403895): guanine nucleotide-binding protein G(T) subunit gamma-T1 [K04548]
* GNGT2 (403617): guanine nucleotide-binding protein G(I)/G(S)/G(O) subunit gamma-T2 [K04549]
* GABBR2 (481627): gamma-aminobutyric acid type B receptor subunit 2 isoform X1 [K04615]
* GABBR1 (488340): LOW QUALITY PROTEIN: gamma-aminobutyric acid type B receptor subunit 1 isoform X4 [K04615]
* GNAI2 (442957): guanine nucleotide-binding protein G(i) subunit alpha-2 [K04630]
* GNAI1 (478227): guanine nucleotide-binding protein G(i) subunit alpha-1 [K04630]
* GNAI3 (611810): guanine nucleotide-binding protein G(i) subunit alpha isoform X2 [K04630]
* GNAS (403943): guanine nucleotide-binding protein G(s) subunit alpha [K04632]
* CACNA1B (480660): voltage-dependent N-type calcium channel subunit alpha-1B isoform X1 [K04849]
* KCNJ3 (488355): G protein-activated inward rectifier potassium channel 1 isoform X3 [K04997]
* KCNJ5 (489284): G protein-activated inward rectifier potassium channel 4 isoform X5 [K04999]
* KCNJ6 (487756): G protein-activated inward rectifier potassium channel 2 [K05000]
* KCNJ9 (100855823): G protein-activated inward rectifier potassium channel 3 [K05002]
* GABRA2 (482131): gamma-aminobutyric acid receptor subunit alpha-2 isoform X1 [K05175]
* GABRA4 (482132): gamma-aminobutyric acid receptor subunit alpha-4 isoform X1 [K05175]
* GABRA5 (488688): gamma-aminobutyric acid receptor subunit alpha-5 isoform X1 [K05175]
* GABRA1 (489143): gamma-aminobutyric acid receptor subunit alpha-1 [K05175]
* GABRA6 (489145): gamma-aminobutyric acid receptor subunit alpha-6 [K05175]
* GABRA3 (492223): gamma-aminobutyric acid receptor subunit alpha-3 isoform X5 [K05175]
* GABRB1 (100687745): gamma-aminobutyric acid receptor subunit beta-1 isoform X3 [K05181]
* GABRB2 (489146): gamma-aminobutyric acid receptor subunit beta-2 isoform X8 [K05181]
* GABRB3 (606913): gamma-aminobutyric acid receptor subunit beta-3 isoform X6 [K05181]
* GABRD (489609): gamma-aminobutyric acid receptor subunit delta isoform X1 [K05184]
* GABRE (492220): gamma-aminobutyric acid receptor subunit epsilon [K05185]
* GABRG1 (100856619): gamma-aminobutyric acid receptor subunit gamma-1 isoform X1 [K05186]
* GABRG3 (488685): gamma-aminobutyric acid receptor subunit gamma-3 isoform X3 [K05186]
* GABRG2 (489141): gamma-aminobutyric acid receptor subunit gamma-2 isoform X3 [K05186]
* GABRP (489124): gamma-aminobutyric acid receptor subunit pi isoform X1 [K05189]
* GABRR3 (100684421): LOW QUALITY PROTEIN: gamma-aminobutyric acid receptor subunit rho-3 isoform X4 [K05190]
* GABRR1 (481917): gamma-aminobutyric acid receptor subunit rho-1 isoform X1 [K05190]
* GABRR2 (481918): gamma-aminobutyric acid receptor subunit rho-2 isoform X2 [K05190]
* GABRQ (492225): gamma-aminobutyric acid receptor subunit theta [K05192]
* GNB3 (403511): guanine nucleotide-binding protein G(I)/G(S)/G(T) subunit beta-3 [K07825]
* GNG2 (610817): guanine nucleotide-binding protein G(I)/G(S)/G(O) subunit gamma-2 isoform X1 [K07826]
* ADCY1 (607357): LOW QUALITY PROTEIN: adenylate cyclase type 1 isoform X5 [K08041; EC 4.6.1.1]
* ADCY2 (478624): adenylate cyclase type 2 isoform X1 [K08042; EC 4.6.1.1]
* ADCY3 (482994): adenylate cyclase type 3 [K08043; EC 4.6.1.1]
* ADCY4 (480271): adenylate cyclase type 4 isoform X2 [K08044; EC 4.6.1.1]
* ADCY5 (403859): adenylate cyclase type 5 [K08045; EC 4.6.1.1]
* ADCY6 (477625): adenylate cyclase type 6 [K08046; EC 4.6.1.1]
* ADCY7 (487289): adenylate cyclase type 7 isoform X1 [K08047; EC 4.6.1.1]
* ADCY8 (482045): adenylate cyclase type 8 isoform X2 [K08048; EC 4.6.1.1]
* ADCY9 (490031): adenylate cyclase type 9 isoform X2 [K08049; EC 4.6.1.1]
* GRK6 (100684653): G protein-coupled receptor kinase 6 isoform X2 [K08291; EC 2.7.11.16]
* GRK4 (479075): G protein-coupled receptor kinase 4 isoform X1 [K08291; EC 2.7.11.16]
* GRK5 (486915): G protein-coupled receptor kinase 5 isoform X1 [K08291; EC 2.7.11.16]
* PDE4A (100683695): cAMP-specific 3',5'-cyclic phosphodiesterase 4A isoform X1 [K13293; EC 3.1.4.53]
* PDE4B (479540): cAMP-specific 3',5'-cyclic phosphodiesterase 4B isoform X1 [K13293; EC 3.1.4.53]
* PDE4D (487221): cAMP-specific 3',5'-cyclic phosphodiesterase 4D isoform X3 [K13293; EC 3.1.4.53]
* PDE4C (609938): cAMP-specific 3',5'-cyclic phosphodiesterase 4C isoform X2 [K13293; EC 3.1.4.53]
* PDE3B (611730): LOW QUALITY PROTEIN: cGMP-inhibited 3',5'-cyclic phosphodiesterase B isoform X2 [K13296; EC 3.1.4.17]
* PDE11A (488422): dual 3',5'-cyclic-AMP and -GMP phosphodiesterase 11A isoform X1 [K13298; EC 3.1.4.17, 3.1.4.35]
* PDE1B (100856025): calcium/calmodulin-dependent 3',5'-cyclic nucleotide phosphodiesterase 1B isoform X4 [K13755; EC 3.1.4.17]
* PDE1A (403652): calcium/calmodulin-dependent 3',5'-cyclic nucleotide phosphodiesterase 1A [K13755; EC 3.1.4.17]
* PDE1C (475272): calcium/calmodulin-dependent 3',5'-cyclic nucleotide phosphodiesterase 1C isoform X6 [K13755; EC 3.1.4.17]
* SLC32A1 (485870): vesicular inhibitory amino acid transporter [K15015]
* PDE2A (609574): cGMP-dependent 3',5'-cyclic phosphodiesterase isoform X3 [K18283; EC 3.1.4.17]
* PDE7B (483996): cAMP-specific 3',5'-cyclic phosphodiesterase 7B isoform X1 [K18436; EC 3.1.4.53]
* PDE7A (486975): high affinity cAMP-specific 3',5'-cyclic phosphodiesterase 7A isoform X1 [K18436; EC 3.1.4.53]
* PDE8A (488752): high affinity cAMP-specific and IBMX-insensitive 3',5'-cyclic phosphodiesterase 8A isoform X4 [K18437; EC 3.1.4.53]
* PDE8B (488939): high affinity cAMP-specific and IBMX-insensitive 3',5'-cyclic phosphodiesterase 8B isoform X1 [K18437; EC 3.1.4.53]
* PDE10A (484073): LOW QUALITY PROTEIN: cAMP and cAMP-inhibited cGMP 3',5'-cyclic phosphodiesterase 10A isoform X1 [K18438; EC 3.1.4.17, 3.1.4.35]
* PDE3A (610836): cGMP-inhibited 3',5'-cyclic phosphodiesterase A isoform X1 [K19021; EC 3.1.4.17]
* PRKCG (100855828): protein kinase C gamma type [K19663; EC 2.7.11.13]

This pathway is Morphine addiction - Canis lupus familiaris (dog).
KEGG pathway cfa05032
Class: Human Diseases > Substance dependence

Morphine is an alkaloid from the plant extracts of opium poppy. Although morphine is highly effective for the treatment of pain, it is also known to be intensely addictive. We now know that the most important brain-reward circuit involves dopamine (DA) -containing neurons in the ventral tegmental area (VTA) of the midbrain and their target areas in the limbic forebrain, in particular, the nucleus accumbens (NAc) and frontal regions of cerebral cortex. Morphine can cause indirect excitation of VTA dopamine neurons by reducing inhibitory synaptic transmission mediated by GABAergic neurons. The chronic use of morphine is characterized by adaptive changes in neurons and neuronal communication; such adaptations (e.g., 'superactivation' of adenylyl cyclase) must underlie altered behaviour associated with morphine dependence and withdrawal syndrome, as well as drug-induced craving and relapse to drug use.
